Pathway: Degradation of flavonoids - Nocardioides marmotae
KEGG pathway nmar00946
Organism: Nocardioides marmotae (Prokaryotes > Bacteria > Actinomycetota > Nocardioides)
The steps and any description are KEGG's general ones. This genome's genes are matched to them by orthology.
Only part of this genome's gene assignments is listed here.
Class: Metabolism > Biosynthesis of other secondary metabolites

[Reactions]
  Daidzin => Daidzein. Daidzin + H2O <=> Daidzein + beta-D-Glucose (R13051, EC 3.2.1.21). Catalysed by beta-glucosidase: HPC71_18220, HPC71_20360.
  Genistin => Genistein. Genistin + H2O <=> Genistein + beta-D-Glucose (R13052, EC 3.2.1.21). Catalysed by beta-glucosidase: HPC71_18220, HPC71_20360.
  Isoquercitrin => Quercetin. Isoquercitrin + H2O <=> Quercetin + beta-D-Glucose (R13065, EC 3.2.1.21). Catalysed by beta-glucosidase: HPC71_18220, HPC71_20360.
  Naringenin 7-O-beta-D-glucoside => Naringenin. Naringenin 7-O-beta-D-glucoside + H2O <=> Naringenin + beta-D-Glucose (R13081, EC 3.2.1.21). Catalysed by beta-glucosidase: HPC71_18220, HPC71_20360.
